Biotin biosynthesis in Immundisolibacter cernigliae TR3.2

Genome GCF_001697225.1 (Gammaproteobacteria); 6 of 8 orthologous groups present.

- UbiE, Ubiquinone/menaquinone biosynthesis C-methylase UbiE/MenG (COG2226): PG2T_RS00705 (WP_068802372.1, 205 aa), PG2T_RS00760 (WP_068807485.1, 248 aa), PG2T_RS01875 (WP_202816465.1, 213 aa), PG2T_RS02020 (WP_068802593.1, 208 aa), PG2T_RS02850 (WP_068802738.1, 294 aa), PG2T_RS04755 (WP_202816426.1, 212 aa), PG2T_RS05765 (WP_236953303.1, 232 aa), PG2T_RS09185 (WP_068804433.1, 228 aa), PG2T_RS10210 (WP_068804874.1, 189 aa), PG2T_RS12740 (WP_068806208.1, 640 aa), PG2T_RS13790 (WP_068806730.1, 206 aa), PG2T_RS15755 (WP_083214776.1, 534 aa)
- CypX, Cytochrome P450 (COG2124; EC 1.14.14.46): PG2T_RS12090 (WP_068805846.1, 418 aa)
  a C2-C8-saturated long-chain fatty acyl-[ACP] + 2 reduced [flavodoxin] + 3 O2 = 6-carboxyhexanoyl-[ACP] + a fatty aldehyde + 2 oxidized [flavodoxin] + 3 H2O + 3 H(+)
- BioF, 7-keto-8-aminopelargonate synthetase (COG0156; EC 2.3.1.47): PG2T_RS02855 (WP_068802739.1, 386 aa), PG2T_RS09045 (WP_068804385.1, 404 aa)
  6-carboxyhexanoyl-[ACP] + L-alanine + H(+) = (8S)-8-amino-7-oxononanoate + holo-[ACP] + CO2
- BioA, Adenosylmethionine-8-amino-7-oxononanoate aminotransferase (COG0161; EC 2.6.1.62): PG2T_RS07775 (WP_236953221.1, 457 aa)
  (8S)-8-amino-7-oxononanoate + S-adenosyl-L-methionine = S-adenosyl-4-methylsulfanyl-2-oxobutanoate + (7R,8S)-7,8-diammoniononanoate
- BioD, Dethiobiotin synthetase (COG0132; EC 6.3.3.3): PG2T_RS02845 (WP_068802737.1, 226 aa)
  (7R,8S)-7,8-diammoniononanoate + CO2 + ATP = (4R,5S)-dethiobiotin + ADP + phosphate + 3 H(+)
- BirA2, Biotin-protein ligase (COG0340; EC 6.3.4.15): PG2T_RS01440 (WP_068802495.1, 331 aa)
  biotin + L-lysyl-[protein] + ATP = N(6)-biotinyl-L-lysyl-[protein] + AMP + diphosphate + H(+)
Not found in this genome: BioW (COG1424), BioB (COG0502)
